A KEGG organism pathway
Organism: Semicossyphus pulcher (California sheephead) (Eukaryotes > Animals > Fishes > other Teleostei)
Derived from the reference map by orthology, which does not show that the pathway is active here.

[Reaction sequence 1 (genes listed for only part of it)]
(1) 5-Phospho-alpha-D-ribose 1-diphosphate + L-Glutamine => 5-Phosphoribosylamine. 5-Phosphoribosylamine + Diphosphate + L-Glutamate <=> L-Glutamine + 5-Phospho-alpha-D-ribose 1-diphosphate + H2O (R01072, EC 2.4.2.14). Catalysed by amidophosphoribosyltransferase: ppat (138607297).
(2) 5-Phosphoribosylamine => 5'-Phosphoribosylglycinamide. ATP + 5-Phosphoribosylamine + Glycine <=> ADP + Orthophosphate + 5'-Phosphoribosylglycinamide (R04144, EC 6.3.4.13). Catalysed by phosphoribosylamine--glycine ligase / phosphoribosylglycinamide formyltransferase / phosphoribosylformylglycinamidine cyclo-ligase: gart (138603472).
(3) 5'-Phosphoribosylglycinamide => 5'-Phosphoribosyl-N-formylglycinamide. 10-Formyltetrahydrofolate + 5'-Phosphoribosylglycinamide <=> Tetrahydrofolate + 5'-Phosphoribosyl-N-formylglycinamide (R04325, EC 2.1.2.2). Catalysed by phosphoribosylamine--glycine ligase / phosphoribosylglycinamide formyltransferase / phosphoribosylformylglycinamidine cyclo-ligase: gart.
(4) 5'-Phosphoribosyl-N-formylglycinamide => 2-(Formamido)-N1-(5'-phosphoribosyl)acetamidine. ATP + 5'-Phosphoribosyl-N-formylglycinamide + L-Glutamine + H2O <=> ADP + Orthophosphate + 2-(Formamido)-N1-(5'-phosphoribosyl)acetamidine + L-Glutamate (R04463, EC 6.3.5.3). Catalysed by phosphoribosylformylglycinamidine synthase: pfas (138607677).
(5) 2-(Formamido)-N1-(5'-phosphoribosyl)acetamidine => Aminoimidazole ribotide. ATP + 2-(Formamido)-N1-(5'-phosphoribosyl)acetamidine <=> ADP + Orthophosphate + Aminoimidazole ribotide (R04208, EC 6.3.3.1). Catalysed by phosphoribosylamine--glycine ligase / phosphoribosylglycinamide formyltransferase / phosphoribosylformylglycinamidine cyclo-ligase: gart.
(6) Aminoimidazole ribotide => 5-Carboxyamino-1-(5-phospho-D-ribosyl)imidazole. Reaction R07404. No gene is listed for this step.
(7) 5-Carboxyamino-1-(5-phospho-D-ribosyl)imidazole <=> 1-(5-Phospho-D-ribosyl)-5-amino-4-imidazolecarboxylate. Reaction R07405. No gene is listed for this step.
- Alternative to steps 6-7: Aminoimidazole ribotide <=> 1-(5-Phospho-D-ribosyl)-5-amino-4-imidazolecarboxylate. 1-(5-Phospho-D-ribosyl)-5-amino-4-imidazolecarboxylate <=> Aminoimidazole ribotide + CO2 (R04209, EC 4.1.1.21). Catalysed by phosphoribosylaminoimidazole carboxylase / phosphoribosylaminoimidazole-succinocarboxamide synthase: paics (138607296).
(8) 1-(5-Phospho-D-ribosyl)-5-amino-4-imidazolecarboxylate <=> 1-(5'-Phosphoribosyl)-5-amino-4-(N-succinocarboxamide)-imidazole. ATP + 1-(5-Phospho-D-ribosyl)-5-amino-4-imidazolecarboxylate + L-Aspartate <=> ADP + Orthophosphate + 1-(5'-Phosphoribosyl)-5-amino-4-(N-succinocarboxamide)-imidazole (R04591, EC 6.3.2.6). Catalysed by phosphoribosylaminoimidazole carboxylase / phosphoribosylaminoimidazole-succinocarboxamide synthase: paics.
(9) 1-(5'-Phosphoribosyl)-5-amino-4-(N-succinocarboxamide)-imidazole <=> 1-(5'-Phosphoribosyl)-5-amino-4-imidazolecarboxamide. 1-(5'-Phosphoribosyl)-5-amino-4-(N-succinocarboxamide)-imidazole <=> Fumarate + 1-(5'-Phosphoribosyl)-5-amino-4-imidazolecarboxamide (R04559, EC 4.3.2.2). Catalysed by adenylosuccinate lyase: adsl (138604117).
(10) 1-(5'-Phosphoribosyl)-5-amino-4-imidazolecarboxamide => 1-(5'-Phosphoribosyl)-5-formamido-4-imidazolecarboxamide. 10-Formyltetrahydrofolate + 1-(5'-Phosphoribosyl)-5-amino-4-imidazolecarboxamide <=> Tetrahydrofolate + 1-(5'-Phosphoribosyl)-5-formamido-4-imidazolecarboxamide (R04560, EC 2.1.2.3). Catalysed by phosphoribosylaminoimidazolecarboxamide formyltransferase / IMP cyclohydrolase: atic (138588758).
(11) 1-(5'-Phosphoribosyl)-5-formamido-4-imidazolecarboxamide <=> IMP. IMP + H2O <=> 1-(5'-Phosphoribosyl)-5-formamido-4-imidazolecarboxamide (R01127, EC 3.5.4.10). Catalysed by phosphoribosylaminoimidazolecarboxamide formyltransferase / IMP cyclohydrolase: atic.

[Reaction sequence 2]
(1) AMP => IMP. AMP + H2O <=> IMP + Ammonia (R00181, EC 3.5.4.6). Catalysed by AMP deaminase: ampd1 (138589479), ampd2b (138589683), ampd3a (138598384), 138605567, ampd3b (138612477).
(2) IMP => Inosine. IMP + H2O <=> Inosine + Orthophosphate (R01126, EC 3.1.3.5). Catalysed by 5'-nucleotidase: 138584262, nt5c2a (138588494), 138591769, 138593616, nt5c2b (138594338), nt5c2l1 (138602034), nt5c1aa (138608848), 138613448; 5'-nucleotidase: nt5e (138583930).
(3) From the substrate of step 1: AMP => Adenosine. AMP + H2O <=> Adenosine + Orthophosphate (R00183, EC 3.1.3.5). Catalysed by 5'-nucleotidase: 138584262, nt5c2a, 138591769, 138593616, nt5c2b, nt5c2l1, nt5c1aa, 138613448; 5'-nucleotidase: nt5e.
(4) Adenosine => Inosine. Adenosine + H2O <=> Inosine + Ammonia (R01560, EC 3.5.4.4). Catalysed by adenosine deaminase: ada (138590318); purine-nucleoside/S-methyl-5'-thioadenosine phosphorylase / adenosine deaminase: lacc1 (138592706); adenosine deaminase CECR1: ada2b (138599296), ada2a (138612843).
(5) Inosine <=> Hypoxanthine. Inosine + Orthophosphate <=> Hypoxanthine + alpha-D-Ribose 1-phosphate (R01863, EC 2.4.2.1). Catalysed by purine-nucleoside phosphorylase: pnp5a (138601024), pnp4a (138606046), pnp4b (138606706), 138612093, pnp6 (138612814); purine-nucleoside/S-methyl-5'-thioadenosine phosphorylase / adenosine deaminase: lacc1.
(6) Hypoxanthine => Xanthine. Hypoxanthine + NAD+ + H2O <=> Xanthine + NADH + H+ (R01768, EC 1.17.1.4). Catalysed by xanthine dehydrogenase/oxidase: xdh (138603399). Alternatively: Hypoxanthine + Oxygen + H2O <=> Xanthine + Hydrogen peroxide (R01769, EC 1.17.3.2). Catalysed by xanthine dehydrogenase/oxidase: xdh.
(7) Xanthine => Urate. Xanthine + NAD+ + H2O <=> Urate + NADH + H+ (R02103, EC 1.17.1.4). Catalysed by xanthine dehydrogenase/oxidase: xdh. Alternatively: Xanthine + H2O + Oxygen <=> Urate + Hydrogen peroxide (R02107, EC 1.17.3.2). Catalysed by xanthine dehydrogenase/oxidase: xdh.

[Reaction sequence 3]
(1) Xanthine => Urate. Reaction R02103 (xdh), as in step 7 of reaction sequence 2. Alternatively: Reaction R02107 (xdh), as in step 7 of reaction sequence 2.
(2) Urate => 5-Hydroxyisourate. Urate + Oxygen + H2O <=> 5-Hydroxyisourate + Hydrogen peroxide (R02106, EC 1.7.3.3). Catalysed by urate oxidase: uox (138607870).
(3) 5-Hydroxyisourate => 5-Hydroxy-2-oxo-4-ureido-2,5-dihydro-1H-imidazole-5-carboxylate. 5-Hydroxyisourate + H2O <=> 5-Hydroxy-2-oxo-4-ureido-2,5-dihydro-1H-imidazole-5-carboxylate (R06601, EC 3.5.2.17). Catalysed by 5-hydroxyisourate hydrolase: uraha (138592192), 138613436.
(4) 5-Hydroxy-2-oxo-4-ureido-2,5-dihydro-1H-imidazole-5-carboxylate => (S)-Allantoin. 5-Hydroxy-2-oxo-4-ureido-2,5-dihydro-1H-imidazole-5-carboxylate <=> (S)-Allantoin + CO2 (R06604, EC 4.1.1.97). Catalysed by 2-oxo-4-hydroxy-4-carboxy-5-ureidoimidazoline decarboxylase: urad (138596161).
(5) (S)-Allantoin <=> Allantoate. (S)-Allantoin + H2O <=> Allantoate (R02425, EC 3.5.2.5). Catalysed by allantoinase: 138607717.
(6) Allantoate <=> Urea. Allantoate + H2O <=> (S)-Ureidoglycolate + Urea (R02422, EC 3.5.3.4). Catalysed by allantoicase: allc (138585170).

[Reaction sequence 4]
(1) IMP => N6-(1,2-Dicarboxyethyl)-AMP. GTP + IMP + L-Aspartate <=> GDP + Orthophosphate + N6-(1,2-Dicarboxyethyl)-AMP (R01135, EC 6.3.4.4). Catalysed by adenylosuccinate synthase: adss2 (138588458), adss1 (138591028), adss2l (138597258).
(2) N6-(1,2-Dicarboxyethyl)-AMP => AMP. N6-(1,2-Dicarboxyethyl)-AMP <=> Fumarate + AMP (R01083, EC 4.3.2.2). Catalysed by adenylosuccinate lyase: adsl.
(3) AMP <=> ADP. ATP + AMP <=> 2 ADP (R00127, EC 2.7.4.3). Catalysed by adenylate kinase: 138585051, ak7b (138591314), ak1 (138602017), ak4 (138607435), ak2 (138609269), 138610041, ak8 (138610883), ak5 (138612104); adenylate kinase: ak6 (138610399); adenylate/nucleoside-diphosphate kinase: ak9 (138585293). Alternatively: Nucleoside triphosphate + AMP <=> NDP + ADP (R00333, EC 2.7.4.10). Catalysed by nucleoside-triphosphate--adenylate kinase: ak3 (138602124).
(4) ADP <=> ATP. ATP + NDP <=> ADP + Nucleoside triphosphate (R00331, EC 2.7.4.6). Catalysed by nucleoside-diphosphate kinase: nme6 (138585206), 138593768, nme4 (138602787), nme3 (138602847), nme7 (138606927), 138608280; adenylate/nucleoside-diphosphate kinase: ak9.

[Reaction sequence 5]
(1) IMP => Xanthosine 5'-phosphate. IMP + NAD+ + H2O <=> Xanthosine 5'-phosphate + NADH + H+ (R01130, EC 1.1.1.205). Catalysed by IMP dehydrogenase: impdh2 (138589427), 138599335, impdh1a (138612792).
(2) Xanthosine 5'-phosphate => GMP. ATP + Xanthosine 5'-phosphate + Ammonia <=> AMP + Diphosphate + GMP (R01230, EC 6.3.5.2). Catalysed by GMP synthase (glutamine-hydrolysing): gmps (138597496). Alternatively: ATP + Xanthosine 5'-phosphate + L-Glutamine + H2O <=> AMP + Diphosphate + GMP + L-Glutamate (R01231, EC 6.3.5.2). Catalysed by GMP synthase (glutamine-hydrolysing): gmps.
(3) GMP <=> GDP. ATP + GMP <=> ADP + GDP (R00332, EC 2.7.4.8). Catalysed by guanylate kinase: guk1b (138607803), guk1a (138611155).
(4) GDP <=> GTP. ATP + GDP <=> ADP + GTP (R00330, EC 2.7.4.6). Catalysed by nucleoside-diphosphate kinase: nme6, 138593768, nme4, nme3, nme7, 138608280; adenylate/nucleoside-diphosphate kinase: ak9.

[Reaction sequence 6]
(1) GMP => Guanosine. GMP + H2O <=> Guanosine + Orthophosphate (R01227, EC 3.1.3.5). Catalysed by 5'-nucleotidase: 138584262, nt5c2a, 138591769, 138593616, nt5c2b, nt5c2l1, nt5c1aa, 138613448; 5'-nucleotidase: nt5e.
(2) Guanosine <=> Guanine. Guanosine + Orthophosphate <=> Guanine + alpha-D-Ribose 1-phosphate (R02147, EC 2.4.2.1). Catalysed by purine-nucleoside phosphorylase: pnp5a, pnp4a, pnp4b, 138612093, pnp6; purine-nucleoside/S-methyl-5'-thioadenosine phosphorylase / adenosine deaminase: lacc1.
(3) Guanine => Xanthine. Guanine + H2O <=> Xanthine + Ammonia (R01676, EC 3.5.4.3). Catalysed by guanine deaminase: gda (138610011).
(4) Xanthine => Urate. Reaction R02103 (xdh), as in step 7 of reaction sequence 2. Alternatively: Reaction R02107 (xdh), as in step 7 of reaction sequence 2.

[Further reactions]
- D-Ribose 5-phosphate => 5-Phospho-alpha-D-ribose 1-diphosphate. ATP + D-Ribose 5-phosphate <=> AMP + 5-Phospho-alpha-D-ribose 1-diphosphate (R01049, EC 2.7.6.1). Catalysed by ribose-phosphate pyrophosphokinase: prps1b (138597969), 138603571.
- 1-(5'-Phosphoribosyl)-5-amino-4-imidazolecarboxamide <=> 5-Amino-4-imidazolecarboxyamide. 1-(5'-Phosphoribosyl)-5-amino-4-imidazolecarboxamide + Diphosphate <=> 5-Amino-4-imidazolecarboxyamide + 5-Phospho-alpha-D-ribose 1-diphosphate (R04378, EC 2.4.2.7). Catalysed by adenine phosphoribosyltransferase: aprt (138588843).
- Hypoxanthine => IMP. IMP + Diphosphate <=> Hypoxanthine + 5-Phospho-alpha-D-ribose 1-diphosphate (R01132, EC 2.4.2.8). Catalysed by hypoxanthine phosphoribosyltransferase: hprt1 (138598034), hprt1l (138612768).
- Adenine <=> Deoxyadenosine. Deoxyadenosine + Orthophosphate <=> Adenine + 2-Deoxy-D-ribose 1-phosphate (R02557, EC 2.4.2.1). Catalysed by purine-nucleoside phosphorylase: pnp5a, pnp4a, pnp4b, 138612093, pnp6.
- Deoxyadenosine => dAMP. ATP + Deoxyadenosine <=> ADP + dAMP (R02089, EC 2.7.1.76). Catalysed by deoxycitidine/deoxyadenosine/deoxyguanosine kinase: 138597501, dck (138602161).
- dAMP <=> dADP. ATP + dAMP <=> ADP + dADP (R01547, EC 2.7.4.3). Catalysed by adenylate kinase: 138585051, ak7b, ak1, ak4, ak2, 138610041, ak8, ak5; adenylate kinase: ak6; adenylate/nucleoside-diphosphate kinase: ak9.
- dADP <=> dATP. ATP + dADP <=> ADP + dATP (R01137, EC 2.7.4.6). Catalysed by nucleoside-diphosphate kinase: nme6, 138593768, nme4, nme3, nme7, 138608280; adenylate/nucleoside-diphosphate kinase: ak9.
- dAMP <=> Deoxyadenosine. dAMP + H2O <=> Deoxyadenosine + Orthophosphate (R02088, EC 3.1.3.5, 3.1.3.89). Catalysed by 5'-nucleotidase: 138584262, nt5c2a, 138591769, 138593616, nt5c2b, nt5c2l1, nt5c1aa, 138613448; 5'-deoxynucleotidase: hddc2 (138613153); 5'-nucleotidase: nt5e.
- Deoxyadenosine => Deoxyinosine. Deoxyadenosine + H2O <=> Deoxyinosine + Ammonia (R02556, EC 3.5.4.4). Catalysed by adenosine deaminase: ada; adenosine deaminase CECR1: ada2b, ada2a.
- Deoxyinosine <=> Hypoxanthine. Deoxyinosine + Orthophosphate <=> Hypoxanthine + 2-Deoxy-D-ribose 1-phosphate (R02748, EC 2.4.2.1). Catalysed by purine-nucleoside phosphorylase: pnp5a, pnp4a, pnp4b, 138612093, pnp6.
- Adenine => 8-Hydroxyadenine. Adenine + NAD+ + H2O <=> 8-Hydroxyadenine + NADH + H+ (R12987, EC 1.17.1.4). Catalysed by xanthine dehydrogenase/oxidase: xdh.
- 8-Hydroxyadenine => 2,8-Dihydroxyadenine. 8-Hydroxyadenine + NAD+ + H2O <=> 2,8-Dihydroxyadenine + NADH + H+ (R12988, EC 1.17.1.4). Catalysed by xanthine dehydrogenase/oxidase: xdh.
- 8-Hydroxyadenine => 2,8-Dihydroxyadenine. 8-Hydroxyadenine + H2O + Oxygen <=> 2,8-Dihydroxyadenine + Hydrogen peroxide (R12990, EC 1.17.3.2). Catalysed by xanthine dehydrogenase/oxidase: xdh.
- Adenine => 8-Hydroxyadenine. Adenine + H2O + Oxygen <=> 8-Hydroxyadenine + Hydrogen peroxide (R12989, EC 1.17.3.2). Catalysed by xanthine dehydrogenase/oxidase: xdh.
- AMP <=> Adenine. AMP + Diphosphate <=> Adenine + 5-Phospho-alpha-D-ribose 1-diphosphate (R00190, EC 2.4.2.7). Catalysed by adenine phosphoribosyltransferase: aprt.
- Adenosine <=> AMP. ATP + Adenosine <=> ADP + AMP (R00185, EC 2.7.1.20). Catalysed by adenosine kinase: adka (138588353), 138593444.
- Adenosine <=> Adenine. Adenosine + Orthophosphate <=> Adenine + alpha-D-Ribose 1-phosphate (R01561, EC 2.4.2.1). Catalysed by purine-nucleoside phosphorylase: pnp5a, pnp4a, pnp4b, 138612093, pnp6; purine-nucleoside/S-methyl-5'-thioadenosine phosphorylase / adenosine deaminase: lacc1.
- Xanthine => Xanthosine 5'-phosphate. Xanthosine 5'-phosphate + Diphosphate <=> Xanthine + 5-Phospho-alpha-D-ribose 1-diphosphate (R02142, EC 2.4.2.8). Catalysed by hypoxanthine phosphoribosyltransferase: hprt1, hprt1l.
- Xanthosine 5'-phosphate => Xanthosine. Xanthosine 5'-phosphate + H2O <=> Xanthosine + Orthophosphate (R02719, EC 3.1.3.5). Catalysed by 5'-nucleotidase: 138584262, nt5c2a, 138591769, 138593616, nt5c2b, nt5c2l1, nt5c1aa, 138613448; 5'-nucleotidase: nt5e.
- Xanthosine <=> Xanthine. Xanthosine + Orthophosphate <=> Xanthine + alpha-D-Ribose 1-phosphate (R02297, EC 2.4.2.1). Catalysed by purine-nucleoside phosphorylase: pnp5a, pnp4a, pnp4b, 138612093, pnp6.
- ADP => AMP. ADP + H2O <=> AMP + Orthophosphate (R00122, EC 3.6.1.5). Catalysed by apyrase: entpd3 (138584152), entpd1 (138593373).
- P1,P4-Bis(5'-adenosyl)tetraphosphate => ATP. P1,P4-Bis(5'-adenosyl)tetraphosphate + H2O <=> ATP + AMP (R00184, EC 3.6.1.17). Catalysed by bis(5'-nucleosidyl)-tetraphosphatase: nudt2 (138606314).
- ATP => ADP. ATP + H2O <=> ADP + Orthophosphate (R00086, EC 3.6.1.15, 3.6.1.5, 3.6.1.-). Catalysed by adenosinetriphosphatase: entpd2b (138605143), 138610486; apyrase: entpd3, entpd1; nucleoside-triphosphatase: ntpcr (138588800).
- ATP => AMP. ATP + H2O <=> AMP + Diphosphate (R00087, EC 3.6.1.9). Catalysed by ectonucleotide pyrophosphatase/phosphodiesterase family member 1/3: 138608383, enpp1 (138613409).
- ATP => 3',5'-Cyclic AMP. ATP <=> 3',5'-Cyclic AMP + Diphosphate (R00089, EC 4.6.1.1). Catalysed by adenylate cyclase 2: adcy2a (138583651), adcy2b (138608702); adenylate cyclase 3: adcy3a (138583891), 138613477; adenylate cyclase 5: adcy5 (138592068); adenylate cyclase 6: adcy6a (138589338), 138589433; adenylate cyclase 7: adcy7 (138602844); adenylate cyclase 8: adcy8 (138611423), 138613003; adenylate cyclase 9: adcy9a (138594421), 138602658.
- 3',5'-Cyclic AMP => AMP. 3',5'-Cyclic AMP + H2O <=> AMP (R00191, EC 3.1.4.17, 3.1.4.53). Catalysed by cAMP-specific phosphodiesterase 4: 138595284, pde4a (138602546), 138606908, pde4ba (138607510), pde4d (138609691), pde4ca (138611165), 138611191; cGMP-inhibited 3',5'-cyclic phosphodiesterase B: pde3b (138584294); dual 3',5'-cyclic-AMP and -GMP phosphodiesterase 11: pde11al (138583750), pde11a (138592694); calcium/calmodulin-dependent 3',5'-cyclic nucleotide phosphodiesterase: pde1ca (138596268), 138605605, pde1a (138608224), pde1cb (138611366); cGMP-dependent 3',5'-cyclic phosphodiesterase: pde2a (138597439); high affinity cAMP-specific 3',5'-cyclic phosphodiesterase 7: 138583683, pde7a (138595961); high affinity cAMP-specific and IBMX-insensitive 3',5'-cyclic phosphodiesterase 8: pde8b (138601845), pde8a (138612465); cAMP and cAMP-inhibited cGMP 3',5'-cyclic phosphodiesterase 10: pde10a (138589031).
- GMP => IMP. IMP + Ammonia + NADP+ <=> GMP + NADPH + H+ (R01134, EC 1.7.1.7). Catalysed by GMP reductase: gmpr2 (138600531), gmpr (138608878).
- Guanine => GMP. GMP + Diphosphate <=> Guanine + 5-Phospho-alpha-D-ribose 1-diphosphate (R01229, EC 2.4.2.8). Catalysed by hypoxanthine phosphoribosyltransferase: hprt1, hprt1l.
- GDP => GMP. GDP + H2O <=> GMP + Orthophosphate (R00328, EC 3.6.1.5, 3.6.1.6). Catalysed by apyrase: entpd3, entpd1; ectonucleoside triphosphate diphosphohydrolase 5/6: 138584960, entpd6 (138588422), entpd5a (138591472); soluble calcium-activated nucleotidase 1: cant1b (138594779), cant1a (138602902); ectonucleoside triphosphate diphosphohydrolase 4: entpd4 (138610158).
- dGDP <=> dGTP. ATP + dGDP <=> ADP + dGTP (R01857, EC 2.7.4.6). Catalysed by nucleoside-diphosphate kinase: nme6, 138593768, nme4, nme3, nme7, 138608280; adenylate/nucleoside-diphosphate kinase: ak9.
- dGTP => dGMP. dGTP + H2O <=> dGMP + Diphosphate (R01855, EC 3.6.1.-). Catalysed by XTP/dITP diphosphohydrolase: itpa (138607390).
- dGMP <=> Deoxyguanosine. dGMP + H2O <=> Deoxyguanosine + Orthophosphate (R01968, EC 3.1.3.5, 3.1.3.89). Catalysed by 5'-nucleotidase: 138584262, nt5c2a, 138591769, 138593616, nt5c2b, nt5c2l1, nt5c1aa, 138613448; 5'-deoxynucleotidase: hddc2; 5'-nucleotidase: nt5e.
- Deoxyguanosine <=> dGMP. ATP + Deoxyguanosine <=> ADP + dGMP (R01967, EC 2.7.1.113). Catalysed by deoxycitidine/deoxyadenosine/deoxyguanosine kinase: 138597501, dck; deoxyguanosine kinase: dguok (138610292).
- dGMP <=> dGDP. ATP + dGMP <=> ADP + dGDP (R02090, EC 2.7.4.8). Catalysed by guanylate kinase: guk1b, guk1a.
- N6-Succino-2-amino-2'-deoxyadenylate => dZMP. N6-Succino-2-amino-2'-deoxyadenylate <=> dZMP + Fumarate (R12851, EC 4.3.2.2). Catalysed by adenylosuccinate lyase: adsl.
- dZMP => dZDP. dZMP + ATP <=> dZDP + ADP (R12852, EC 2.7.4.8). Catalysed by guanylate kinase: guk1b, guk1a.
- dZDP => dZTP. dZDP + ATP <=> dZTP + ADP (R12853, EC 2.7.4.6). Catalysed by nucleoside-diphosphate kinase: nme6, 138593768, nme4, nme3, nme7, 138608280.
- Deoxyguanosine <=> Guanine. Deoxyguanosine + Orthophosphate <=> Guanine + 2-Deoxy-D-ribose 1-phosphate (R01969, EC 2.4.2.1). Catalysed by purine-nucleoside phosphorylase: pnp5a, pnp4a, pnp4b, 138612093, pnp6.
- GTP => GDP. GTP + H2O <=> GDP + Orthophosphate (R00335, EC 3.6.1.5). Catalysed by apyrase: entpd3, entpd1.
- GTP => GMP. GTP + H2O <=> GMP + Diphosphate (R00426, EC 3.6.1.9). Catalysed by ectonucleotide pyrophosphatase/phosphodiesterase family member 1/3: 138608383, enpp1.
- Guanosine 3'-diphosphate 5'-triphosphate <=> Guanosine 3',5'-bis(diphosphate). Guanosine 3'-diphosphate 5'-triphosphate + H2O <=> Guanosine 3',5'-bis(diphosphate) + Orthophosphate (R03409, EC 3.6.1.11). Catalysed by exopolyphosphatase: prune1 (138606719).
- Guanosine 3',5'-bis(diphosphate) <=> GDP. Guanosine 3',5'-bis(diphosphate) + H2O <=> GDP + Diphosphate (R00336, EC 3.1.7.2). Catalysed by guanosine-3',5'-bis(diphosphate) 3'-pyrophosphohydrolase: hddc3 (138592216).
- GTP => 3',5'-Cyclic GMP. GTP <=> 3',5'-Cyclic GMP + Diphosphate (R00434, EC 4.6.1.1, 4.6.1.2). Catalysed by guanylate cyclase, other: 138584249; adenylate cyclase 2: adcy2a, adcy2b; adenylate cyclase 3: adcy3a, 138613477; adenylate cyclase 5: adcy5; adenylate cyclase 6: adcy6a, 138589433; adenylate cyclase 7: adcy7; adenylate cyclase 8: adcy8, 138613003; adenylate cyclase 9: adcy9a, 138602658; guanylate cyclase soluble subunit alpha: gucy1a1 (138594642), gucy1a2 (138596700); guanylate cyclase soluble subunit beta: gucy1b1 (138594643), gucy1b2 (138603771); heat-stable enterotoxin receptor: gucy2cb (138593186), gucy2ca (138604169); guanylate cyclase 2D/E: 138600640; guanylate cyclase 2F: gucy2f (138596881), gc2 (138601192); atrial natriuretic peptide receptor 1: 138583753, npr1a (138608438); atrial natriuretic peptide receptor 2: 138607985; guanylate cyclase 2G: gucy2g (138593081).
- 3',5'-Cyclic GMP => GMP. 3',5'-Cyclic GMP + H2O <=> GMP (R01234, EC 3.1.4.17, 3.1.4.35). Catalysed by rod cGMP-specific 3',5'-cyclic phosphodiesterase subunit alpha: pde6a (138598245); cGMP-inhibited 3',5'-cyclic phosphodiesterase B: pde3b; dual 3',5'-cyclic-AMP and -GMP phosphodiesterase 11: pde11al, pde11a; calcium/calmodulin-dependent 3',5'-cyclic nucleotide phosphodiesterase: pde1ca, 138605605, pde1a, pde1cb; rod cGMP-specific 3',5'-cyclic phosphodiesterase subunit beta: 138601914; cone cGMP-specific 3',5'-cyclic phosphodiesterase subunit alpha': 138588581, pde6c (138593059); retinal rod rhodopsin-sensitive cGMP 3',5'-cyclic phosphodiesterase subunit delta: pde6d (138607520); retinal rod rhodopsin-sensitive cGMP 3',5'-cyclic phosphodiesterase subunit gamma: pde6gb (138593740), 138602998; retinal cone rhodopsin-sensitive cGMP 3',5'-cyclic phosphodiesterase subunit gamma: 138586131, 138594894; high affinity cGMP-specific 3',5'-cyclic phosphodiesterase 9: 138592041, pde9aa (138592115), pde9ac (138597002), 138603281; cGMP-specific 3',5'-cyclic phosphodiesterase: pde5aa (138595124), pde5ab (138600731); cGMP-dependent 3',5'-cyclic phosphodiesterase: pde2a; cAMP and cAMP-inhibited cGMP 3',5'-cyclic phosphodiesterase 10: pde10a.
- GTP => P1,P4-Bis(5'-guanosyl) tetraphosphate. P1,P4-Bis(5'-guanosyl) tetraphosphate + H2O <=> GTP + GMP (R01232, EC 3.6.1.17). Catalysed by bis(5'-nucleosidyl)-tetraphosphatase: nudt2.
- P1,P3-Bis(5'-adenosyl) triphosphate => ADP. P1,P3-Bis(5'-adenosyl) triphosphate + H2O <=> ADP + AMP (R00187, EC 3.6.1.29). Catalysed by bis(5'-adenosyl)-triphosphatase: 138606384; ectonucleotide pyrophosphatase/phosphodiesterase family member 4: 138603389, enpp4 (138603791).
- ITP => IDP. ITP + H2O <=> IDP + Orthophosphate (R00719, EC 3.6.1.5). Catalysed by apyrase: entpd3, entpd1.
- IDP <=> ITP. ATP + IDP <=> ADP + ITP (R00722, EC 2.7.4.6). Catalysed by nucleoside-diphosphate kinase: nme6, 138593768, nme4, nme3, nme7, 138608280; adenylate/nucleoside-diphosphate kinase: ak9.
- ITP => IMP. ITP + H2O <=> IMP + Diphosphate (R00720, EC 3.6.1.66). Catalysed by XTP/dITP diphosphohydrolase: itpa.
- IDP => IMP. IDP + H2O <=> IMP + Orthophosphate (R00961, EC 3.6.1.5, 3.6.1.6, 3.6.1.64). Catalysed by apyrase: entpd3, entpd1; ectonucleoside triphosphate diphosphohydrolase 5/6: 138584960, entpd6, entpd5a; soluble calcium-activated nucleotidase 1: cant1b, cant1a; ectonucleoside triphosphate diphosphohydrolase 4: entpd4; U8 snoRNA-decapping enzyme: 138590134.
- ADP-ribose => D-Ribose 5-phosphate. ADP-ribose + H2O <=> AMP + D-Ribose 5-phosphate (R01054, EC 3.6.1.13, 3.6.1.53). Catalysed by manganese-dependent ADP-ribose/CDP-alcohol diphosphatase: adprm (138593656); ADP-ribose diphosphatase / 8-oxo-dGDP phosphatase / ADP-D-ribose pyrophosphorylase: nudt5 (138599543); ADP-ribose diphosphatase: nudt9 (138602737).
- alpha-D-Ribose 1-phosphate <=> D-Ribose 5-phosphate (R01057, EC 5.4.2.2, 5.4.2.7). Catalysed by phosphoglucomutase: pgm1 (138607253), 138611549; phosphoglucomutase / phosphopentomutase: pgm2 (138594652).
- P1,P4-Bis(5'-xanthosyl) tetraphosphate => XTP. P1,P4-Bis(5'-xanthosyl) tetraphosphate + H2O <=> XTP + Xanthosine 5'-phosphate (R02805, EC 3.6.1.17). Catalysed by bis(5'-nucleosidyl)-tetraphosphatase: nudt2.
- XTP => Xanthosine 5'-phosphate. XTP + H2O <=> Xanthosine 5'-phosphate + Diphosphate (R02720, EC 3.6.1.66). Catalysed by XTP/dITP diphosphohydrolase: itpa.
- dIDP <=> dITP. ATP + dIDP <=> ADP + dITP (R03530, EC 2.7.4.6). Catalysed by nucleoside-diphosphate kinase: nme6, 138593768, nme4, nme3, nme7, 138608280; adenylate/nucleoside-diphosphate kinase: ak9.
- dITP => 2'-Deoxyinosine 5'-phosphate. dITP + H2O <=> 2'-Deoxyinosine 5'-phosphate + Diphosphate (R03531, EC 3.6.1.66). Catalysed by XTP/dITP diphosphohydrolase: itpa.
- dIDP => 2'-Deoxyinosine 5'-phosphate. dIDP + H2O <=> 2'-Deoxyinosine 5'-phosphate + Orthophosphate (R10235, EC 3.6.1.64). Catalysed by U8 snoRNA-decapping enzyme: 138590134.
- Sulfate => Adenylyl sulfate. ATP + Sulfate <=> Diphosphate + Adenylyl sulfate (R00529, EC 2.7.7.4). Catalysed by 3'-phosphoadenosine 5'-phosphosulfate synthase: 138588453, papss1 (138594457).
- Adenylyl sulfate => 3'-Phosphoadenylyl sulfate. ATP + Adenylyl sulfate <=> ADP + 3'-Phosphoadenylyl sulfate (R00509, EC 2.7.1.25). Catalysed by 3'-phosphoadenosine 5'-phosphosulfate synthase: 138588453, papss1.

This pathway is Purine metabolism - Semicossyphus pulcher (California sheephead).
KEGG pathway spul00230
Class: Metabolism > Nucleotide metabolism

[Modules complete in this genome]
- De novo purine biosynthesis, PRPP + glutamine => IMP (M00048)
- Adenine ribonucleotide biosynthesis, IMP => ADP,ATP (M00049)
- Guanine ribonucleotide biosynthesis, IMP => GDP,GTP (M00050)
- PRPP biosynthesis, ribose-5P => PRPP (M00005)
- Purine degradation, xanthine => urea (M00546)
- Guanine ribonucleotide degradation, GMP => Urate (M00959)
- Adenine ribonucleotide degradation, AMP => Urate (M00958)
